A KEGG organism pathway
Organism: Pseudomonas lijiangensis (Prokaryotes > Bacteria > other Gammaproteobacteria > Pseudomonas)
Derived from the reference map by orthology, which does not show that the pathway is active here.

[Reactions]
trans-Cinnamate => cis-3-(3-Carboxyethenyl)-3,5-cyclohexadiene-1,2-diol. trans-Cinnamate + Oxygen + NADH + H+ <=> cis-3-(3-Carboxyethenyl)-3,5-cyclohexadiene-1,2-diol + NAD+ (R06783, EC 1.14.12.19). Catalysed by 3-phenylpropionate/trans-cinnamate dioxygenase ferredoxin reductase component: KQP88_10300; 3-phenylpropionate/trans-cinnamate dioxygenase ferredoxin component: KQP88_10305.
5-Carboxy-2-pentenoyl-CoA => (3S)-3-Hydroxyadipyl-CoA. 5-Carboxy-2-pentenoyl-CoA + H2O <=> (3S)-3-Hydroxyadipyl-CoA (R06942, EC 4.2.1.17). Catalysed by enoyl-CoA hydratase: KQP88_11785.
Phenylpropanoate => cis-3-(Carboxy-ethyl)-3,5-cyclo-hexadiene-1,2-diol. Phenylpropanoate + Oxygen + NADH + H+ <=> cis-3-(Carboxy-ethyl)-3,5-cyclo-hexadiene-1,2-diol + NAD+ (R06782, EC 1.14.12.19). Catalysed by 3-phenylpropionate/trans-cinnamate dioxygenase ferredoxin reductase component: KQP88_10300; 3-phenylpropionate/trans-cinnamate dioxygenase ferredoxin component: KQP88_10305.
Phenylpyruvate <=> L-Phenylalanine. L-Phenylalanine + 2-Oxoglutarate <=> Phenylpyruvate + L-Glutamate (R00694, EC 2.6.1.1, 2.6.1.57, 2.6.1.9). Catalysed by aspartate aminotransferase: KQP88_11635, KQP88_13645; histidinol-phosphate aminotransferase: KQP88_19705, hisC (KQP88_20160); aromatic-amino-acid transaminase: KQP88_24010, KQP88_14750.
D-Phenylalanine => Phenylpyruvate. D-Phenylalanine + H2O + Quinone <=> Phenylpyruvate + Ammonia + Hydroquinone (R01374, EC 1.4.5.1). Catalysed by D-amino-acid dehydrogenase: dadA (KQP88_00815).
Phenylpyruvate => 2-Hydroxyphenylacetate. Phenylpyruvate + Oxygen <=> 2-Hydroxyphenylacetate + CO2 (R01372, EC 1.13.11.27). Catalysed by 4-hydroxyphenylpyruvate dioxygenase: hppD (KQP88_15295).
2-Phenylacetamide => Phenylacetic acid. 2-Phenylacetamide + H2O <=> Phenylacetic acid + Ammonia (R02540, EC 3.5.1.4). Catalysed by amidase: KQP88_09600.
L-Phenylalanine => 2-Phenylacetamide. L-Phenylalanine + Oxygen <=> 2-Phenylacetamide + CO2 (R00698, EC 1.11.1.21). Catalysed by catalase-peroxidase: katG (KQP88_13715).
Phenethylamine <=> Phenylacetaldehyde. Phenethylamine + Oxygen + H2O <=> Phenylacetaldehyde + Ammonia + Hydrogen peroxide (R02613, EC 1.4.3.4). Catalysed by monoamine oxidase: KQP88_17070, KQP88_22895.
L-Phenylalanine => L-Tyrosine. Tetrahydrobiopterin + L-Phenylalanine + Oxygen <=> Dihydrobiopterin + L-Tyrosine + H2O (R01795, EC 1.14.16.1). Catalysed by phenylalanine-4-hydroxylase: phhA (KQP88_06545).

Name of this pathway: Phenylalanine metabolism - Pseudomonas lijiangensis
KEGG pathway plij00360
Class: Metabolism > Amino acid metabolism
